Organism: Davidia involucrata
Source: MapMan bin assignment (PLAZA 5.0)

Genes assigned to this bin (1):
- Dinv06627

MapMan bin: Protein homeostasis > ubiquitin-proteasome system > ubiquitin-fold protein conjugation > Cullin-based ubiquitylation complexes > CUL3-BTB E3 ubiquitin ligase complexes > BTB/POZ substrate adaptor activities > substate adaptor (BPH1)
Identifier: 19.2.2.8.2.2.5
Parent bin: Protein homeostasis > ubiquitin-proteasome system > ubiquitin-fold protein conjugation > Cullin-based ubiquitylation complexes > CUL3-BTB E3 ubiquitin ligase complexes > BTB/POZ substrate adaptor activities
